# Coenzyme metabolism > tetrapyrrol biosynthesis > siroheme biosynthesis > sirohydrochlorin ferrochelatase

Organism: Miscanthus sinensis
Source: MapMan bin assignment (PLAZA 5.0)

Genes assigned to this bin (2):
- Misin08G121500
- Misin07G159100

Identifier: 7.12.3.2
Parent bin: Coenzyme metabolism > tetrapyrrol biosynthesis > siroheme biosynthesis
